Glyoxylate cycle in Hyphopichia burtonii NRRL Y-1933

Class: Carbohydrate metabolism. Proteins placed by automatic annotation (unreviewed entries).

Sub-pathway: (S)-malate from isocitrate
Step 2 of 2: malate synthase (EC 2.3.3.9). Genes: HYPBUDRAFT_8425 (A0A1E4RCK2), HYPBUDRAFT_147585 (A0A1E4RPD6)
  glyoxylate + acetyl-CoA + H2O = (S)-malate + CoA + H(+) [RHEA:18181]
